# Streptomyces xinghaiensis sf106

Carbohydrate-active enzymes of this genome, by CAZy family (locus or protein name [GenBank protein]).
Taxonomy ID: 1038928
Lineage: cellular organisms; Bacteria; Bacillati; Actinomycetota; Actinomycetes; Kitasatosporales; Streptomycetaceae; Streptomyces
Glycoside Hydrolases (GH) in 108 proteins; GlycosylTransferases (GT) in 65 proteins; Polysaccharide Lyases (PL) in 3 proteins; Carbohydrate Esterases (CE) in 13 proteins; Auxiliary Activitys (AA) in 4 proteins; Carbohydrate-Binding Modules (CBM) in 42 proteins

GH1 (6): RKH55_05700 [XRC73393.1]; RKH55_13485 [XRC78069.1]; RKH55_15005 [XRC75057.1]; RKH55_13515 [XRC74787.1]; RKH55_13510 [XRC74786.1]; RKH55_14690 [XRC74998.1]
GH2 (2): RKH55_29505 [XRC77617.1]; RKH55_14575 [XRC74976.1]
GH3 (3): RKH55_13460 [XRC74777.1]; RKH55_07285 [XRC73670.1]; RKH55_06065 [XRC73462.1]
GH3+CBM6 (1): RKH55_23430 [XRC76553.1]
GH4 (2): RKH55_00455 [XRC72479.1]; RKH55_06655 [XRC73563.1]
GH5 (3): RKH55_10015 [XRC74164.1]; RKH55_13380 [XRC74762.1]; RKH55_20375 (fragment) [XRC76011.1]
GH5+CBM46 (1): RKH55_00870 [XRC72552.1]
GH6 (4): RKH55_05155 [XRC73295.1]; RKH55_20090 [XRC75959.1]; RKH55_11370 [XRC74401.1]; RKH55_20100 [XRC75961.1]
GH9 (1): RKH55_21350 [XRC76177.1]
GH10 (3): RKH55_20225 [XRC75984.1]; RKH55_04925 [XRC73254.1]; RKH55_07310 [XRC73674.1]
GH10+CBM2 (1): RKH55_25080 [XRC76841.1]
GH11 (1): RKH55_14600 [XRC74981.1]
GH12 (1): RKH55_23405 [XRC78207.1]
GH13 (6): RKH55_24325 [XRC76706.1]; RKH55_24330 (TreS) [XRC76707.1]; RKH55_08685 [XRC73918.1]; RKH55_21600 (TreY) [XRC76224.1]; RKH55_08705 [XRC73922.1]; RKH55_20150 [XRC75971.1]
GH13+CBM20 (1): RKH55_08785 [XRC73936.1]
GH13+CBM41+CBM41+CBM48+GH13 (1): RKH55_08790 (PulA) [XRC73937.1]
GH15 (3): RKH55_10880 [XRC74314.1]; RKH55_10510 [XRC74252.1]; RKH55_21980 [XRC76292.1]
GH16 (1): RKH55_10870 [XRC74313.1]
GH16+CBM13 (1): RKH55_00650 [XRC72511.1]
GH18 (1): RKH55_24600 [XRC78229.1]
GH20 (2): RKH55_05765 [XRC73405.1]; RKH55_27180 [XRC78275.1]
GH23 (2): RKH55_29355 [XRC77591.1]; RKH55_01580 [XRC72668.1]
GH26 (1): RKH55_28930 (fragment) [XRC77518.1]
GH27+CBM13 (1): RKH55_11420 [XRC74411.1]
GH30 (2): RKH55_22280 [XRC76350.1]; RKH55_12975 [XRC74685.1]
GH31 (3): RKH55_16520 [XRC75329.1]; RKH55_03460 (YicI) [XRC72997.1]; RKH55_23390 [XRC76546.1]
GH32 (1): RKH55_29675 [XRC77647.1]
GH36 (2): RKH55_29510 [XRC77618.1]; RKH55_05610 [XRC73378.1]
GH39 (1): RKH55_11085 [XRC78040.1]
GH42 (3): RKH55_18530 [XRC75685.1]; RKH55_23410 [XRC76549.1]; RKH55_05605 [XRC73377.1]
GH43 (2): RKH55_14540 [XRC74969.1]; RKH55_07730 [XRC73745.1]
GH43+CBM13 (2): RKH55_07740 [XRC73747.1]; RKH55_14545 [XRC74970.1]
GH43+CBM91 (1): RKH55_04920 [XRC73253.1]
GH48 (1): RKH55_20085 [XRC75958.1]
GH51 (1): RKH55_07735 [XRC73746.1]
GH53 (1): RKH55_18525 [XRC75684.1]
GH62 (1): RKH55_22615 [XRC76412.1]
GH63 (1): RKH55_07240 [XRC77986.1]
GH64 (1): RKH55_00655 [XRC72512.1]
GH65 (1): RKH55_13535 [XRC74790.1]
GH74 (1): RKH55_04930 [XRC73255.1]
GH77 (1): RKH55_06685 (MalQ) [XRC73568.1]
GH81 (1): RKH55_09305 [XRC74035.1]
GH84+CBM32 (1): RKH55_06670 [XRC77973.1]
GH89+CBM108 (1): RKH55_08810 [XRC73941.1]
GH95 (1): RKH55_16750 [XRC78114.1]
GH114 (1): RKH55_18360 [XRC75655.1]
GH115 (1): RKH55_06365 [XRC73512.1]
GH140 (1): RKH55_21895 [XRC76275.1]
GH154 (1): RKH55_14550 [XRC74971.1]
GH171 (1): RKH55_11220 [XRC74372.1]
GH176 (1): RKH55_14210 [XRC74907.1]
GH178 (1): RKH55_08330 [XRC73853.1]
GH183 (1): RKH55_18815 [XRC75735.1]
GH184 (1): RKH55_25800 [XRC76968.1]
GHnc (7): RKH55_03850 [XRC73067.1]; RKH55_01670 [XRC72684.1]; RKH55_19400 [XRC75843.1]; RKH55_26155 [XRC77033.1]; RKH55_09940 [XRC74150.1]; RKH55_25620 [XRC76934.1]; RKH55_10720 [XRC74291.1]
GHnc+CBM50 (4): RKH55_13880 [XRC74850.1]; RKH55_13885 [XRC74851.1]; RKH55_14980 [XRC75052.1]; RKH55_03855 [XRC73068.1]
GHnc+CBM50+GHnc (1): RKH55_17140 [XRC75441.1]
GT1 (3): RKH55_21570 (fragment) [XRC76218.1]; RKH55_15100 [XRC75073.1]; RKH55_15075 [XRC75068.1]
GT2 (21): RKH55_00080 (MftF) [XRC72413.1]; RKH55_03815 [XRC73060.1]; RKH55_04120 [XRC73112.1]; RKH55_04355 [XRC73152.1]; RKH55_19890 [XRC75925.1]; RKH55_18280 [XRC75640.1]; RKH55_13745 [XRC74826.1]; RKH55_30535 [XRC77794.1]; RKH55_15850 [XRC75210.1]; RKH55_17210 [XRC75455.1]; RKH55_14015 [XRC74873.1]; RKH55_27085 [XRC77192.1]; RKH55_11105 [XRC74352.1]; RKH55_18285 [XRC75641.1]; RKH55_08565 [XRC73894.1]; RKH55_04365 [XRC73154.1]; RKH55_29695 [XRC77650.1]; RKH55_24230 [XRC76689.1]; RKH55_11275 [XRC74383.1]; RKH55_22040 [XRC76304.1]; RKH55_15260 [XRC75099.1]
GT2+CE14 (1): RKH55_13465 [XRC74778.1]
GT4 (18): RKH55_29735 [XRC77658.1]; RKH55_29740 [XRC77659.1]; RKH55_14160 [XRC74897.1]; RKH55_08540 [XRC73890.1]; RKH55_08320 [XRC73851.1]; RKH55_17655 [XRC75532.1]; RKH55_29730 [XRC77657.1]; RKH55_22160 [XRC76326.1]; RKH55_04360 [XRC73153.1]; RKH55_10860 [XRC74311.1]; RKH55_18490 [XRC75677.1]; RKH55_02065 (MshA) [XRC77911.1]; RKH55_08105 (fragment) [XRC78001.1]; RKH55_12300 [XRC74562.1]; RKH55_10960 [XRC74328.1]; RKH55_09185 [XRC74011.1]; RKH55_08560 [XRC73893.1]; RKH55_29300 [XRC77582.1]
GT9 (1): RKH55_14175 [XRC74900.1]
GT20 (1): RKH55_02360 [XRC72803.1]
GT26 (1): RKH55_29745 [XRC77660.1]
GT28 (1): RKH55_09490 (MurG) [XRC74068.1]
GT35 (1): RKH55_24300 (GlgP) [XRC76703.1]
GT39 (1): RKH55_03570 [XRC73016.1]
GT51 (4): RKH55_04785 [XRC73228.1]; RKH55_26395 [XRC77075.1]; RKH55_30010 [XRC77703.1]; RKH55_30905 [XRC77859.1]
GT81 (2): RKH55_02365 [XRC72804.1]; RKH55_04345 [XRC73150.1]
GT87 (3): RKH55_08245 [XRC78003.1]; RKH55_07025 [XRC73625.1]; RKH55_02430 (fragment) [XRC77920.1]
GT119 (4): RKH55_25090 [XRC76843.1]; RKH55_06910 (RodA) [XRC73607.1]; RKH55_00220 [XRC72440.1]; RKH55_09485 (FtsW) [XRC74067.1]
GTnc (3): RKH55_14155 [XRC74896.1]; RKH55_04180 [XRC73123.1]; RKH55_19435 [XRC75849.1]
PL1 (2): RKH55_10380 [XRC74228.1]; RKH55_00725 [XRC72526.1]
PL11 (1): RKH55_24305 [XRC76704.1]
CE1 (2): RKH55_08895 [XRC73958.1]; RKH55_13425 [XRC74770.1]
CE3 (2): RKH55_08860 [XRC73951.1]; RKH55_07860 [XRC73769.1]
CE4 (2): RKH55_08910 [XRC73961.1]; RKH55_20195 [XRC75979.1]
CE7 (1): RKH55_13815 [XRC74838.1]
CE9 (1): RKH55_02340 (NagA) [XRC72800.1]
CE14 (3): RKH55_30030 [XRC77706.1]; RKH55_25840 (MshB) [XRC76976.1]; RKH55_26720 (McA) [XRC77131.1]
CE15 (1): RKH55_17160 [XRC75445.1]
AA10 (4): RKH55_11060 [XRC74347.1]; RKH55_13550 [XRC74793.1]; RKH55_05450 [XRC73349.1]; RKH55_05620 [XRC73380.1]
CBM2 (1): RKH55_13430 [XRC74771.1]
CBM2+GH6 (1): RKH55_05725 [XRC73398.1]
CBM4+GH9 (1): RKH55_20220 [XRC78161.1]
CBM6 (1): RKH55_20620 [XRC76048.1]
CBM6+CBM57 (1): RKH55_21945 [XRC76285.1]
CBM12+GH19 (1): RKH55_18070 [XRC75600.1]
CBM13 (3): RKH55_18850 [XRC75741.1]; RKH55_06340 [XRC77966.1]; RKH55_26705 [XRC77128.1]
CBM25+CBM25+GH13 (1): RKH55_20285 [XRC75995.1]
CBM35 (2): RKH55_18685 [XRC75714.1]; RKH55_02330 [XRC72798.1]
CBM42 (2): RKH55_08715 [XRC73923.1]; RKH55_08720 [XRC73924.1]
CBM48+GH13 (4): RKH55_24280 (GlgX) [XRC76699.1]; RKH55_24340 (GlgB) [XRC76709.1]; RKH55_21630 (TreZ) [XRC76230.1]; RKH55_21595 (GlgX) [XRC76223.1]
CBM50 (3): RKH55_06305 [XRC73502.1]; RKH55_11515 [XRC74427.1]; RKH55_19620 [XRC75880.1]
CBMnc (2): RKH55_01500 [XRC72657.1]; RKH55_08575 [XRC73896.1]